One subsystem of EMBL GEMs Nitritalea halalkaliphila LW7, a genome-scale metabolic model of Nitritalea halalkaliphila LW7: 86 reactions and 45 genes.
The model file names no subsystems; reactions are grouped by the subsystem or pathway that their identifiers have in BiGG, VMH, KEGG or MetaCyc, so a group may be only a fragment of its pathway.

1. Adentylate kinase (GTP), EC 2.7.4.4
   AMP + GTP <-> ADP + GDP  (cytosol)
   Genes: WP_009055377.1

2. ADPribose diphosphatase, EC 3.6.1.13
   ADPribose + H2O -> AMP + 2 H+ + Alpha-D-Ribose 5-phosphate  (cytosol)
   Genes: WP_009053640.1 or WP_009055110.1

3. AMP nucleosidase, EC 3.2.2.4
   AMP + H2O -> Adenine + Alpha-D-Ribose 5-phosphate  (cytosol)

4. Adenine deaminase, EC 3.5.4.2
   Adenine + H+ + H2O -> Hypoxanthine + Ammonium  (cytosol)
   Genes: WP_009053534.1

5. Hypoxanthine dehydrogenase, EC 1.17.1.4
   H2O + Hypoxanthine + NAD+ -> H+ + NADH + Xanthine  (cytosol)
   Genes: WP_009054982.1 or WP_009054993.1 or WP_083836463.1

6. Xanthine dehydrogenase, EC 1.17.1.4
   H2O + NAD+ + Xanthine -> H+ + NADH + Urate  (cytosol)
   Genes: WP_009054982.1 or WP_009054993.1 or WP_083836463.1

7. Xanthine phosphoribosyltransferase, EC 2.4.2.8
   5-Phospho-alpha-D-ribose 1-diphosphate + Xanthine -> Diphosphate + Xanthosine 5'-phosphate  (cytosol)
   Genes: WP_040669752.1

8. 5'-nucleotidase (XMP), EC 3.1.3.5
   H2O + Xanthosine 5'-phosphate -> Phosphate + Xanthosine  (cytosol)
   Genes: WP_009053062.1 or WP_009053354.1

9. Hypoxanthine phosphoribosyltransferase (Hypoxanthine), EC 2.4.2.8
   Hypoxanthine + 5-Phospho-alpha-D-ribose 1-diphosphate -> IMP + Diphosphate  (cytosol)
   Genes: WP_040669752.1

10. 5'-nucleotidase (IMP), EC 3.1.3.5
   H2O + IMP -> Inosine + Phosphate  (cytosol)
   Genes: WP_009053062.1 or WP_009053354.1

11. Insosine kinase, EC 2.7.1.73
   ATP + Inosine -> ADP + H+ + IMP  (cytosol)

12. Adenine phosphoribosyltransferase, EC 2.4.2.8
   Adenine + 5-Phospho-alpha-D-ribose 1-diphosphate -> AMP + Diphosphate  (cytosol)
   Genes: WP_040669752.1

13. Purine-nucleoside phosphorylase (Deoxyadenosine), EC 2.4.2.1
   Deoxyadenosine + Phosphate <-> 2-Deoxy-D-ribose 1-phosphate + Adenine  (cytosol)

14. Purine-nucleoside phosphorylase (Deoxyguanosine), EC 2.4.2.4
   Deoxyguanosine + Phosphate <-> 2-Deoxy-D-ribose 1-phosphate + Guanine  (cytosol)

15. Guanine deaminase, EC 3.5.4.3
   Guanine + H+ + H2O -> Ammonium + Xanthine  (cytosol)
   Genes: WP_040669858.1

16. Guanine phosphoribosyltransferase, EC 2.4.2.8
   Guanine + 5-Phospho-alpha-D-ribose 1-diphosphate -> GMP + Diphosphate  (cytosol)
   Genes: WP_040669752.1

17. Guanylate kinase (GMP:ATP), EC 2.7.4.8
   ATP + GMP <-> ADP + GDP  (cytosol)
   Genes: WP_009055377.1

18. 5'-nucleotidase (GMP), EC 3.1.3.5
   GMP + H2O -> Guanosine + Phosphate  (cytosol)
   Genes: WP_009053062.1 or WP_009053354.1

19. Purine-nucleoside phosphorylase (Guanosine), EC 2.4.2.15
   Guanosine + Phosphate <-> Guanine + Alpha-D-Ribose 1-phosphate  (cytosol)

20. Pyrimidine-nucleoside phosphorylase (uracil), EC 2.4.2.3
   Phosphate + Uridine <-> Alpha-D-Ribose 1-phosphate + Uracil  (cytosol)
   Genes: WP_040671140.1

21. Uracil phosphoribosyltransferase, EC 2.4.2.9
   5-Phospho-alpha-D-ribose 1-diphosphate + Uracil -> Diphosphate + UMP  (cytosol)
   Genes: WP_009053357.1 or WP_040670794.1 or WP_040670846.1

22. 5'-nucleotidase (UMP), EC 3.1.3.5
   H2O + UMP -> Phosphate + Uridine  (cytosol)
   Genes: WP_009053062.1 or WP_009053354.1 or WP_009056066.1

23. Uridine kinase  ATPUridine, EC 2.7.1.48
   ATP + Uridine -> ADP + H+ + UMP  (cytosol)
   Genes: WP_009054233.1

24. UMP kinase, EC 2.7.4.4
   ATP + UMP <-> ADP + UDP  (cytosol)
   Genes: WP_009053140.1 or WP_009053159.1 or WP_009054463.1

25. Uridine kinase (GTP:Uridine), EC 2.7.1.48
   GTP + Uridine -> GDP + H+ + UMP  (cytosol)
   Genes: WP_009054233.1

26. Ap4A synthetase, EC 2.7.7
   2 ATP + H+ -> P1,P4-Bis(5'-adenosyl) tetraphosphate + Diphosphate  (cytosol)
   Genes: WP_009054216.1

27. Ap4A hydrolase, EC 3.6.1.41
   P1,P4-Bis(5'-adenosyl) tetraphosphate + H2O -> 2 ADP + 2 H+  (cytosol)

28. Cytidylate kinase (CMP), EC 2.7.4.25
   ATP + CMP <-> ADP + CDP  (cytosol)
   Genes: WP_009053140.1 or WP_009054463.1

29. Nucleoside-diphosphate kinase (ATP:CDP), EC 2.7.4.6
   ATP + CDP <-> ADP + CTP  (cytosol)
   Genes: WP_009057002.1

30. Nucleoside-triphosphatase (CTP), EC 3.6.1.5
   CTP + H2O -> CDP + H+ + Phosphate  (cytosol)
   Genes: WP_009056227.1

31. Pyruvate kinase(4), EC 2.7.1.40
   CDP + H+ + Phosphoenolpyruvate -> CTP + Pyruvate  (cytosol)
   Genes: WP_009055235.1

32. Nucleoside triphosphate pyrophosphorylase (ctp), EC 3.6.1.8
   CTP + H2O -> CMP + H+ + Diphosphate  (cytosol)
   Genes: WP_009055110.1 or WP_009056942.1

33. Ribonucleoside triphosphate reductase  CTP, EC 1.17.4.2
   CTP + Reduced thioredoxin -> DCTP + H2O + Oxidized thioredoxin  (cytosol)
   Genes: WP_050977569.1

34. Nucleoside-diphosphate kinase (ATP:dCDP), EC 2.7.4.6
   ATP + DCDP <-> ADP + DCTP  (cytosol)
   Genes: WP_009057002.1

35. Nucleoside triphosphate pyrophosphorylase (dctp), EC 3.6.1.65
   DCTP + H2O -> DCMP + H+ + Diphosphate  (cytosol)
   Genes: WP_009055110.1 or WP_009056942.1

36. Cytidylate kinase (dCMP), EC 2.7.4.25
   ATP + DCMP <-> ADP + DCDP  (cytosol)
   Genes: WP_009053140.1

37. 5'-nucleotidase (dCMP), EC 3.1.3.89
   DCMP + H2O -> Deoxycytidine + Phosphate  (cytosol)
   Genes: WP_009053062.1

38. Deoxycytidine deaminase, EC 3.5.4.5
   Deoxycytidine + H+ + H2O -> Deoxyuridine + Ammonium  (cytosol)
   Genes: WP_009056388.1

39. Deoxyuridine kinase (ATP:Deoxyuridine), EC 2.7.1.21
   ATP + Deoxyuridine -> ADP + DUMP + H+  (cytosol)
   Genes: WP_009053835.1

40. 5'-nucleotidase (dUMP), EC 3.1.3.89
   DUMP + H2O -> Deoxyuridine + Phosphate  (cytosol)
   Genes: WP_009053062.1 or WP_009056066.1

41. Thymidylate synthase, EC 2.1.1.45
   DUMP + 5,10-Methylenetetrahydrofolate -> 7,8-Dihydrofolate + DTMP  (cytosol)
   Genes: WP_009054606.1

42. DTMP kinase, EC 2.7.4.9
   ATP + DTMP <-> ADP + DTDP  (cytosol)

43. Nucleoside-diphosphate kinase (ATP:dTDP), EC 2.7.4.6
   ATP + DTDP <-> ADP + DTTP  (cytosol)
   Genes: WP_009057002.1

44. Nucleoside triphosphate pyrophosphorylase (dttp), EC 3.6.1.19
   DTTP + H2O -> DTMP + H+ + Diphosphate  (cytosol)
   Genes: WP_009056942.1

45. 5'-nucleotidase (dTMP), EC 3.1.3.89
   DTMP + H2O -> Phosphate + Thymidine  (cytosol)
   Genes: WP_009053062.1 or WP_009056066.1

46. Thymidine kinase (ATP:thymidine), EC 2.7.1.21
   ATP + Thymidine -> ADP + DTMP + H+  (cytosol)
   Genes: WP_009053835.1

47. Uridylate kinase (dUMP), EC 2.7.4.9
   ATP + DUMP <-> ADP + DUDP  (cytosol)
   Genes: WP_009053140.1 or WP_009053159.1

48. Nucleoside-diphosphate kinase (ATP:dUDP), EC 2.7.4.6
   ATP + DUDP <-> ADP + DUTP  (cytosol)
   Genes: WP_009057002.1

49. DUTP diphosphatase, EC 3.6.1.23
   DUTP + H2O -> DUMP + H+ + Diphosphate  (cytosol)
   Genes: WP_009053495.1

50. Ribonucleoside-diphosphate reductase (CDP), EC 1.17.4.1
   CDP + Reduced thioredoxin -> DCDP + H2O + Oxidized thioredoxin  (cytosol)
   Genes: WP_009053147.1 or WP_009055726.1

51. Diguanylate cyclase
   2 GTP -> 2 Diphosphate + Cyclic diguanosine monophosphate  (cytosol)
   Genes: WP_009053309.1 or WP_009055531.1 or WP_009055745.1 or WP_009055955.1 or WP_040670061.1 or WP_040670998.1

52. GTP amine hydrolysis (spontaneous)
   GTP + H+ + H2O -> Ammonium + XTP  (cytosol)
   Genes: none (spontaneous)

53. Nucleoside triphosphate pyrophosphorylase (xtp), EC 3.6.1.66
   H2O + XTP -> H+ + Diphosphate + Xanthosine 5'-phosphate  (cytosol)
   Genes: WP_009054239.1

54. Linear diguanylate phosphodiesterase
   H2O + 5-Phosphoguanylyl(3->5)guanosine -> 2 GMP + H+  (cytosol)

55. Malonic semialdehyde reductase, EC 1.1.1.298
   H+ + Malonate semialdehyde + NADPH -> 3-Hydroxypropanoate + NADP+  (cytosol)
   Genes: WP_009056221.1

56. Nucleoside-diphosphate kinase (ATP:GDP), EC 2.7.4.6
   ATP + GDP <-> ADP + GTP  (cytosol)
   Genes: WP_009057002.1

57. Nucleoside-diphosphate kinase (ATP:UDP), EC 2.7.4.6
   ATP + UDP <-> ADP + UTP  (cytosol)
   Genes: WP_009057002.1

58. Nucleoside triphosphate pyrophosphorylase (utp), EC 3.6.1.8
   H2O + UTP -> H+ + Diphosphate + UMP  (cytosol)
   Genes: WP_009056942.1

59. Ribonucleoside triphosphate reductase  UTP, EC 1.17.4.2
   Reduced thioredoxin + UTP -> DUTP + H2O + Oxidized thioredoxin  (cytosol)
   Genes: WP_050977569.1

60. Nicotinate-nucleotide adenylyltransferase, EC 2.7.7.18
   ATP + H+ + Nicotinate D-ribonucleotide <-> Deamino-NAD+ + Diphosphate  (cytosol)
   Genes: WP_009055375.1

61. 5'-nucleotidase (CMP), EC 3.1.3.91
   CMP + H2O -> Cytidine + Phosphate  (cytosol)
   Genes: WP_009053062.1 or WP_009053354.1

62. Cytidine deaminase, EC 3.5.4.5
   Cytidine + H+ + H2O -> Ammonium + Uridine  (cytosol)
   Genes: WP_009056388.1

63. ATP:cytidine 5'-phosphotransferase, EC 2.7.1.48
   ATP + Cytidine -> ADP + CMP + H+  (cytosol)
   Genes: WP_009054233.1

64. Cytidine kinase (GTP), EC 2.7.1.48
   Cytidine + GTP -> CMP + GDP + H+  (cytosol)
   Genes: WP_009054233.1

65. 5'-nucleotidase (AMP), EC 3.1.3.5
   AMP + H2O -> Adenosine + Phosphate  (cytosol)
   Genes: WP_009053062.1 or WP_009053354.1

66. Adenosine kinase, EC 2.7.1.74
   Adenosine + ATP -> ADP + AMP + H+  (cytosol)
   Genes: WP_009054111.1

67. Nucleoside-triphosphatase (ITP), EC 3.6.1.5
   H2O + ITP -> H+ + IDP + Phosphate  (cytosol)
   Genes: WP_009053950.1 or WP_009056227.1

68. Nucleoside-triphosphatase (GTP), EC 3.6.5.6
   GTP + H2O -> GDP + H+ + Phosphate  (cytosol)
   Genes: WP_009056227.1

69. Nucleoside triphosphate pyrophosphorylase (gtp), EC 3.6.1.8
   GTP + H2O -> GMP + H+ + Diphosphate  (cytosol)
   Genes: WP_009055110.1 or WP_009056942.1

70. Nucleoside triphosphate pyrophosphorylase (atp), EC 3.6.1.8
   ATP + H2O -> AMP + H+ + Diphosphate  (cytosol)
   Genes: WP_009056942.1

71. Pyruvate kinase(2), EC 2.7.1.40
   H+ + Phosphoenolpyruvate + UDP -> Pyruvate + UTP  (cytosol)
   Genes: WP_009055235.1

72. Pyruvate kinase(3), EC 2.7.1.40
   GDP + H+ + Phosphoenolpyruvate -> GTP + Pyruvate  (cytosol)
   Genes: WP_009055235.1

73. Ribonucleoside-diphosphate reductase (ADP), EC 1.17.4.1
   ADP + Reduced thioredoxin -> DADP + H2O + Oxidized thioredoxin  (cytosol)
   Genes: WP_009053147.1 or WP_009055726.1

74. Deoxyadenylate kinase, EC 2.7.4.3
   ATP + DAMP <-> ADP + DADP  (cytosol)
   Genes: WP_009057257.1

75. Nucleoside-diphosphate kinase (ATP:dADP), EC 2.7.4.6
   ATP + DADP <-> ADP + DATP  (cytosol)
   Genes: WP_009057002.1

76. Nucleoside triphosphate pyrophosphorylase (datp), EC 3.6.1.19
   DATP + H2O -> DAMP + H+ + Diphosphate  (cytosol)
   Genes: WP_009056942.1

77. 5'-nucleotidase (dAMP), EC 3.1.3.89
   DAMP + H2O -> Deoxyadenosine + Phosphate  (cytosol)
   Genes: WP_009053062.1

78. Ribonucleoside-diphosphate reductase (GDP), EC 1.17.4.1
   GDP + Reduced thioredoxin -> DGDP + H2O + Oxidized thioredoxin  (cytosol)
   Genes: WP_009053147.1 or WP_009055726.1

79. Deoxyguanylate kinase (dGMP:ATP), EC 2.7.4.8
   ATP + DGMP <-> ADP + DGDP  (cytosol)
   Genes: WP_009055377.1

80. Nucleoside-diphosphate kinase (ATP:dGDP), EC 2.7.4.6
   ATP + DGDP <-> ADP + DGTP  (cytosol)
   Genes: WP_009057002.1

81. Nucleoside triphosphate pyrophosphorylase (dgtp), EC 3.6.1.19
   DGTP + H2O -> DGMP + H+ + Diphosphate  (cytosol)
   Genes: WP_009055110.1 or WP_009056942.1

82. 5'-nucleotidase (dGMP), EC 3.1.3.89
   DGMP + H2O -> Deoxyguanosine + Phosphate  (cytosol)
   Genes: WP_009053062.1

83. Nucleoside triphosphate tripolyhydrolase, EC 3.1.5.1
   DGTP + H2O -> Deoxyguanosine + Inorganic triphosphate  (cytosol)
   Genes: WP_083836451.1

84. Ribonucleoside-diphosphate reductase (UDP), EC 1.17.4.1
   Reduced thioredoxin + UDP -> DUDP + H2O + Oxidized thioredoxin  (cytosol)
   Genes: WP_009053147.1 or WP_009055726.1

85. Ribonucleoside triphosphate reductase  ATP, EC 1.17.4.2
   ATP + Reduced thioredoxin -> DATP + H2O + Oxidized thioredoxin  (cytosol)
   Genes: WP_050977569.1

86. Ribonucleoside triphosphate reductase  GTP, EC 1.17.4.2
   GTP + Reduced thioredoxin -> DGTP + H2O + Oxidized thioredoxin  (cytosol)
   Genes: WP_050977569.1

Genes: WP_009053534.1, WP_009055377.1, WP_009054111.1, WP_009053640.1, WP_009055110.1, WP_040669752.1, WP_009054216.1, WP_009056388.1, WP_009054233.1, WP_009053140.1, WP_009054463.1, WP_009057257.1, WP_009053309.1, WP_009055531.1, WP_009055745.1, WP_009055955.1, WP_040670061.1, WP_040670998.1, WP_009053835.1, WP_009053495.1, WP_040669858.1, WP_009054982.1, WP_009054993.1, WP_083836463.1, WP_009056221.1, WP_009057002.1, WP_009055375.1, WP_009053062.1, WP_009056066.1, WP_009053354.1, WP_009053950.1, WP_009056227.1, WP_009056942.1, WP_009054239.1, WP_083836451.1, WP_009055235.1, WP_040671140.1, WP_009053147.1, WP_009055726.1, WP_050977569.1, WP_009054606.1, WP_009053159.1, WP_009053357.1, WP_040670794.1, WP_040670846.1

Subsystem: Nucleotide Salvage Pathway